Aminoacyl-tRNA synthetases in Thermomonas brevis KACC 16975

Genome GCF_014395425.1 (Gammaproteobacteria); 20 of 26 orthologous groups present.

- AsnS, Aspartyl/asparaginyl-tRNA synthetase (COG0017; EC 6.1.1.22): H9L17_RS15210 (WP_187570252.1, 466 aa)
- ArgS, Arginyl-tRNA synthetase (COG0018; EC 6.1.1.19): H9L17_RS10155 (WP_187569347.1, 567 aa)
- AspS, Aspartyl-tRNA synthetase (COG0173; EC 6.1.1.12): H9L17_RS05640 (WP_187571362.1, 587 aa)
- CysS, Cysteinyl-tRNA synthetase (COG0215; EC 6.1.1.16): H9L17_RS14620 (WP_187570145.1, 463 aa)
- GatA, Asp-tRNAAsn/Glu-tRNAGln amidotransferase A subunit or related amidase (COG0154; EC 6.3.5.7): H9L17_RS12245 (WP_187569712.1, 542 aa)
- GlyS, Glycyl-tRNA synthetase beta subunit (COG0751; EC 6.1.1.14): H9L17_RS08005 (WP_246455029.1, 725 aa)
- GlyQ, Glycyl-tRNA synthetase alpha subunit (COG0752; EC 6.1.1.14): H9L17_RS07995 (WP_187568961.1, 304 aa)
- HisS, Histidyl-tRNA synthetase (COG0124; EC 6.1.1.21): H9L17_RS14690 (WP_187570156.1, 461 aa)
- IleS, Isoleucyl-tRNA synthetase (COG0060; EC 6.1.1.5): H9L17_RS13895 (WP_223158117.1, 929 aa)
- LeuS, Leucyl-tRNA synthetase (COG0495; EC 6.1.1.4): H9L17_RS03935 (WP_187571058.1, 910 aa)
- LysU, Lysyl-tRNA synthetase (class II) (COG1190; EC 6.1.1.6): H9L17_RS00245 (WP_187570426.1, 501 aa)
- MetG, Methionyl-tRNA synthetase (COG0143; EC 6.1.1.10): H9L17_RS03560 (WP_187570987.1, 691 aa)
- PheS, Phenylalanyl-tRNA synthetase alpha subunit (COG0016; EC 6.1.1.20): H9L17_RS13135 (WP_187569874.1, 336 aa)
- PheT, Phenylalanyl-tRNA synthetase beta subunit (COG0072; EC 6.1.1.20): H9L17_RS13140 (WP_187569875.1, 794 aa)
- ProS, Prolyl-tRNA synthetase (COG0442; EC 6.1.1.15): H9L17_RS06765 (WP_187571565.1, 569 aa)
- SerS, Seryl-tRNA synthetase (COG0172; EC 6.1.1.11): H9L17_RS01490 (WP_187570624.1, 426 aa)
- TrpS, Tryptophanyl-tRNA synthetase (COG0180; EC 6.1.1.2): H9L17_RS07280 (WP_187571662.1, 439 aa)
- TyrS, Tyrosyl-tRNA synthetase (COG0162; EC 6.1.1.1): H9L17_RS10215 (WP_187569356.1, 403 aa)
- ThrS, Threonyl-tRNA synthetase (COG0441; EC 6.1.1.3): H9L17_RS13115 (WP_187569871.1, 634 aa)
- ValS, Valyl-tRNA synthetase (COG0525; EC 6.1.1.9): H9L17_RS10415 (WP_187569389.1, 942 aa)
Not found in this genome: AlaS (COG0013), GatB (COG0064), GatC (COG0721), GRS1 (COG0423), LysS (COG1384), SepRS (COG2024)
